Pathway: Glutathione metabolism - Sulfurospirillum deleyianum
KEGG pathway sdl00480
Organism: Sulfurospirillum deleyianum (Prokaryotes > Bacteria > Campylobacterota > Sulfurospirillum)
Derived from the reference map by orthology, which does not show that the pathway is active here.
Class: Metabolism > Metabolism of other amino acids

## Reactions
* 5-Oxoproline => L-Glutamate. ATP + 5-Oxoproline + 2 H2O <=> ADP + Orthophosphate + L-Glutamate (R00251, EC 3.5.2.9). Catalysed by 5-oxoprolinase (ATP-hydrolysing) subunit A: Sdel_1829.
* Glutathione => Glutathione disulfide. Hydrogen peroxide + 2 Glutathione <=> Glutathione disulfide + 2 H2O (R00274, EC 1.11.1.9). Catalysed by glutathione peroxidase: Sdel_1334.
* Cys-Gly => Glycine + L-Cysteine. Cys-Gly + H2O <=> L-Cysteine + Glycine (R00899, EC 3.4.11.1, 3.4.13.-). Catalysed by leucyl aminopeptidase: Sdel_0837; dipeptidase D: Sdel_1343.
* R-S-Cysteinylglycine => S-Substituted L-cysteine + Glycine. R-S-Cysteinylglycine + H2O <=> S-Substituted L-cysteine + Glycine (R04951, EC 3.4.11.1, 3.4.13.-). Catalysed by leucyl aminopeptidase: Sdel_0837; dipeptidase D: Sdel_1343.
* NADP+ => NADPH. Isocitrate + NADP+ <=> 2-Oxoglutarate + CO2 + NADPH + H+ (R00267, EC 1.1.1.42). Catalysed by isocitrate dehydrogenase: Sdel_1089.

## Compounds on the reference map, across all species
NADPH; NADP+; Acetyl-CoA; L-Glutamate; Glycine; Glutathione; Ascorbate; L-Ornithine; L-Cysteine; Glutathione disulfide; Putrescine; L-Amino acid; Spermidine; gamma-L-Glutamyl-L-cysteine; Spermine; RX; Cys-Gly; Cadaverine; 5-Oxoproline; Trypanothione; R-S-Glutathione; Trypanothione disulfide; Bis-gamma-glutamylcystine; (5-L-Glutamyl)-L-amino acid; Dehydroascorbate; S-Substituted L-cysteine; S-Substituted N-acetyl-L-cysteine; R-S-Cysteinylglycine; Glutathionylspermidine; Glutathionylspermine; Bis(glutathionyl)spermine; Bis(glutathionyl)spermine disulfide; Aminopropylcadaverine; Glutathionylaminopropylcadaverine; Homotrypanothione; Homotrypanothione disulfide; Tryparedoxin; Tryparedoxin disulfide

## Related pathways
* Arginine biosynthesis; Alanine, aspartate and glutamate metabolism; Cysteine and methionine metabolism; Taurine and hypotaurine metabolism; Cyanoamino acid metabolism
